Organism: Schrenkiella parvula
Source: MapMan bin assignment (PLAZA 5.0)

Xylosyltransferase (7):
Sp7g07420, Sp6g38920, Sp6g32380, Sp3g06560, Sp2g22230, Sp5g18010, Sp6g24150

MapMan bin: Cell wall organisation > pectin > xylogalacturonan > biosynthesis
Identifier: 21.3.4.1
Parent bin: Cell wall organisation > pectin > xylogalacturonan
Child terms with annotated genes: Cell wall organisation > pectin > xylogalacturonan > biosynthesis > xylogalacturonan xylosyltransferase (7)
